Organism: Oryza punctata
Source: OpunctataCyc enzyme list, placed on PMN pathways by enzyme name (computationally predicted pathway/genome database)

Reactions in order:
1. L-aspartate + ATP => L-aspartyl-4-phosphate + ADP (EC 2.7.2.4)
   enzyme: aspartate kinase, encoded by OPUNC08G10590, OPUNC09G03750, OPUNC01G41610, OPUNC03G38150, OPUNC07G09960
2. L-aspartyl-4-phosphate + NADPH + H+ <=> L-aspartate 4-semialdehyde + phosphate + NADP+ (EC 1.2.1.11)
   enzyme: aspartate-semialdehyde dehydrogenase, encoded by OPUNC03G32010
3. L-aspartate 4-semialdehyde + NAD(P)H + H+ => L-homoserine + NAD(P)+ (EC 1.1.1.3)
   enzyme: homoserine dehydrogenase, encoded by OPUNC08G10590, OPUNC09G03750, OPUNC11G01470, OPUNC12G01520
4. L-homoserine + ATP => H+ + O-phospho-L-homoserine + ADP (EC 2.7.1.39)
   no enzyme is linked to this step in the database
5. L-cysteine + O-phospho-L-homoserine => L-cystathionine + phosphate (EC 2.5.1.48)
   no enzyme is linked to this step in the database
6. L-cystathionine => 2-aminoprop-2-enoate + L-homocysteine (EC 4.4.1.8)
   no enzyme is linked to this step in the database
7. 2-aminoprop-2-enoate => 2-iminopropanoate (spontaneous)
8. 2-iminopropanoate + H2O => pyruvate + ammonium (EC 3.5.99.10; spontaneous)
   enzyme: 2-iminopropanoate deaminase, encoded by OPUNC07G14980
9. 5-methyltetrahydropteroyl tri-L-glutamate + L-homocysteine => tetrahydropteroyl tri-L-glutamate + L-methionine (EC 2.1.1.14)
   enzyme: cobalamin-independent homocysteine transmethylase, encoded by OPUNC12G17480, OPUNC12G17490
   follows step 6
10. pyruvate + L-aspartate 4-semialdehyde => (2S,4S)-4-hydroxy-2,3,4,5-tetrahydrodipicolinate + H2O + H+ (EC 4.3.3.7)
   enzyme: 4-hydroxy-tetrahydrodipicolinate synthase, encoded by OPUNC04G04600, OPUNC04G20150
   follows step 2
11. (2S,4S)-4-hydroxy-2,3,4,5-tetrahydrodipicolinate + NAD(P)H + H+ => (S)-2,3,4,5-tetrahydrodipicolinate + NAD(P)+ + H2O (EC 1.17.1.8)
   enzyme: 4-hydroxy-tetrahydrodipicolinate reductase, encoded by OPUNC02G13600, OPUNC03G01230, OPUNC03G01340, OPUNC03G09950
12. (S)-2,3,4,5-tetrahydrodipicolinate + L-glutamate + H2O + H+ <=> L,L-diaminopimelate + 2-oxoglutarate (EC 2.6.1.83)
   enzyme: L,L-diaminopimelate aminotransferase, encoded by OPUNC09G12370, OPUNC03G06660, OPUNC03G13640
13. L,L-diaminopimelate => meso-diaminopimelate (EC 5.1.1.7)
   enzyme: diaminopimelate epimerase, encoded by OPUNC12G14640
14. meso-diaminopimelate + H+ => L-lysine + CO2 (EC 4.1.1.20)
   enzyme: diaminopimelate decarboxylase, encoded by OPUNC02G13530
15. O-phospho-L-homoserine + H2O => phosphate + L-threonine (EC 4.2.3.1)
   enzyme: threonine synthase, encoded by OPUNC05G22360, OPUNC01G27290
   follows step 4

Genes (24): OPUNC08G10590, OPUNC09G03750, OPUNC01G41610, OPUNC03G38150, OPUNC07G09960, OPUNC03G32010, OPUNC11G01470, OPUNC12G01520, OPUNC07G14980, OPUNC12G17480, OPUNC12G17490, OPUNC04G04600, OPUNC04G20150, OPUNC02G13600, OPUNC03G01230, OPUNC03G01340, OPUNC03G09950, OPUNC09G12370, OPUNC03G06660, OPUNC03G13640, OPUNC12G14640, OPUNC02G13530, OPUNC05G22360, OPUNC01G27290

Pathway name: superpathway of L-lysine, L-threonine and L-methionine biosynthesis II

Identifier: PWY-724
Pathway class: Amino Acid Biosynthesis
Sub-pathways: L-lysine biosynthesis VI; L-homoserine biosynthesis; L-methionine biosynthesis II (plants); L-threonine biosynthesis
Evidence in the reference record: computational

Summary (from the reference record of this pathway):
Summary from MetaCyc: Unlike the microbial aspartate superpathway where O-succinyl-homoserine is the intermediate for methionine biosynthesis from homoserine whereas O-phospho-homoserine is the intermediate for threonine biosynthesis (see superpathway of L-lysine, L-threonine and L-methionine biosynthesis I), plants utilize O-phospho-homoserine for the synthesis of both methionine and threonine. Thus in the plant aspartate superpathway O-phospho-homoserine is the branching point for methione and threonine biosynthesis, whereas in the microbial super pathway homoserine is the branching point.
